A KEGG organism pathway
Organism: Ligilactobacillus murinus (Prokaryotes > Bacteria > Bacilli > Ligilactobacillus)
Derived from the reference map by orthology, which does not show that the pathway is active here.
Only part of this genome's gene assignments is listed here.

Reaction sequence 1:
(1) L-Aspartate => 4-Phospho-L-aspartate. ATP + L-Aspartate <=> ADP + 4-Phospho-L-aspartate (R00480, EC 2.7.2.4). Catalysed by aspartate kinase: CPS94_09015.
(2) 4-Phospho-L-aspartate => L-Aspartate 4-semialdehyde. L-Aspartate 4-semialdehyde + Orthophosphate + NADP+ <=> 4-Phospho-L-aspartate + NADPH + H+ (R02291, EC 1.2.1.11). Catalysed by aspartate-semialdehyde dehydrogenase: CPS94_03295.
(3) L-Aspartate 4-semialdehyde <=> L-Homoserine. L-Homoserine + NAD+ <=> L-Aspartate 4-semialdehyde + NADH + H+ (R01773, EC 1.1.1.3). Catalysed by homoserine dehydrogenase: CPS94_09025. Alternatively: L-Homoserine + NADP+ <=> L-Aspartate 4-semialdehyde + NADPH + H+ (R01775, EC 1.1.1.3). Catalysed by homoserine dehydrogenase: CPS94_09025.
(4) L-Homoserine => O-Phospho-L-homoserine. ATP + L-Homoserine <=> ADP + O-Phospho-L-homoserine (R01771, EC 2.7.1.39). Catalysed by homoserine kinase: CPS94_09030.
(5) O-Phospho-L-homoserine => L-Threonine. O-Phospho-L-homoserine + H2O <=> L-Threonine + Orthophosphate (R01466, EC 4.2.3.1). Catalysed by threonine synthase: CPS94_09020.

Further reactions:
- Glycine <=> L-Serine. 5,10-Methylenetetrahydrofolate + Glycine + H2O <=> Tetrahydrofolate + L-Serine (R00945, EC 2.1.2.1). Catalysed by glycine hydroxymethyltransferase: glyA (CPS94_05620).
- L-Serine => Pyruvate. L-Serine <=> Pyruvate + Ammonia (R00220, EC 4.3.1.17). Catalysed by L-serine dehydratase: CPS94_01575, sdaAA (CPS94_01580).
- 3-Phosphonooxypyruvate <=> O-Phospho-L-serine. O-Phospho-L-serine + 2-Oxoglutarate <=> 3-Phosphonooxypyruvate + L-Glutamate (R04173, EC 2.6.1.52). Catalysed by phosphoserine aminotransferase: CPS94_07945.
- Dihydrolipoylprotein => Lipoylprotein. Dihydrolipoylprotein + NAD+ <=> Lipoylprotein + NADH + H+ (R03815, EC 1.8.1.4). Catalysed by dihydrolipoyl dehydrogenase: lpdA (CPS94_00755).
- 2-Phospho-D-glycerate <=> 3-Phospho-D-glycerate (R01518, EC 5.4.2.11). Catalysed by 2,3-bisphosphoglycerate-dependent phosphoglycerate mutase: CPS94_06960, CPS94_10745.

This pathway is Glycine, serine and threonine metabolism - Ligilactobacillus murinus.
KEGG pathway lmur00260
Class: Metabolism > Amino acid metabolism

Serine is derived from 3-phospho-D-glycerate, an intermediate of glycolysis, and glycine is derived from serine. Threonine is an essential amino acid, which animals cannot synthesize. In bacteria and plants, threonine is derived from aspartate.

Modules complete in this genome:
- Threonine biosynthesis, aspartate => homoserine => threonine (M00018)
